Lipid A biosynthesis in Photobacterium profundum SS9

Genome GCF_000196255.1 (Gammaproteobacteria); 9 of 9 orthologous groups present.

- LpxA, Acyl-[acyl carrier protein]--UDP-N-acetylglucosamine O-acyltransferase (COG1043; EC 2.3.1.129): PBPR_RS15040 (WP_041394491.1, 262 aa)
- LpxC, UDP-3-O-acyl-N-acetylglucosamine deacetylase (COG0774; EC 3.5.1.108): PBPR_RS16320 (WP_011219770.1, 304 aa)
- LpxD, UDP-3-O-[3-hydroxymyristoyl] glucosamine N-acyltransferase (COG1044; EC 2.3.1.191): PBPR_RS15050 (WP_011219559.1, 341 aa)
- LpxB, Lipid A disaccharide synthetase (COG0763; EC 2.4.1.182): PBPR_RS15035 (WP_011219556.1, 380 aa)
- LpxK, Tetraacyldisaccharide-1-P 4'-kinase (Lipid A 4'-kinase) (COG1663; EC 2.7.1.130): PBPR_RS12130 (WP_011219053.1, 344 aa)
- KdsA, 3-deoxy-D-manno-octulosonic acid (KDO) 8-phosphate synthase (COG2877; EC 2.5.1.55): PBPR_RS14455 (WP_011219480.1, 284 aa)
- KdsB, CMP-2-keto-3-deoxyoctulosonic acid synthetase (COG1212; EC 2.7.7.38): PBPR_RS12120 (WP_011219052.1, 248 aa)
- KdtA, 3-deoxy-D-manno-octulosonic-acid transferase (COG1519; EC 2.4.99.12;EC 2.4.99.13): PBPR_RS01085 (WP_011217026.1, 429 aa)
- LpxP, Palmitoleoyl-ACP: Kdo2-lipid-IV acyltransferase (COG1560; EC 2.3.1.242): PBPR_RS01125 (WP_011217034.1, 317 aa), PBPR_RS10285 (WP_011218728.1, 310 aa), PBPR_RS28455 (WP_011221967.1, 309 aa)
